GRMZM2G104246 targets
Zea mays, PlantRegMap

Family: CPP
Method: promoter scan with the factor's binding motif, no further support

Genes with the motif in their promoter (1056):
GRMZM2G095851, GRMZM5G833945, GRMZM5G892029, GRMZM2G423567, GRMZM2G001724, GRMZM2G453349, GRMZM2G101390, GRMZM2G386608, GRMZM5G864239, GRMZM2G099678, GRMZM2G438979, GRMZM5G891373, GRMZM2G174917, GRMZM2G104456, GRMZM2G106766, GRMZM2G089506, GRMZM2G029153, GRMZM2G020974, GRMZM2G318948, GRMZM2G312201, GRMZM2G442008, GRMZM2G021422, GRMZM2G070273, GRMZM2G412436, GRMZM2G142342,
GRMZM2G328780, GRMZM2G047042, GRMZM2G005678, GRMZM2G126642, GRMZM2G388684, GRMZM2G171644, GRMZM2G313643, GRMZM5G831540, GRMZM2G018464, AC199315.4_FG001, GRMZM2G135378, GRMZM2G003384, GRMZM2G005516, GRMZM2G460793, GRMZM2G323504, GRMZM2G069602, GRMZM5G887594, GRMZM2G161569, GRMZM2G151738, GRMZM2G393070, GRMZM2G055435, AC202185.4_FG004, AC194970.5_FG002, GRMZM2G387837, GRMZM2G100402,
GRMZM2G020631, GRMZM2G034043, AC209976.3_FG001, GRMZM2G068973, GRMZM2G039396, GRMZM2G447976, GRMZM2G033138, GRMZM5G862633, GRMZM2G359304, GRMZM2G003385, GRMZM2G139710, GRMZM2G004412, GRMZM2G025726, GRMZM2G063851, GRMZM2G139941, GRMZM2G100360, GRMZM5G894110, GRMZM2G014788, GRMZM2G483622, GRMZM2G068193, GRMZM2G473511, GRMZM2G010505, AC233864.1_FG014, GRMZM2G700501, GRMZM2G026576,
GRMZM2G022130, GRMZM2G179462, GRMZM2G069018, GRMZM2G325168, GRMZM2G055619, GRMZM2G332705, GRMZM2G099547, GRMZM2G069085, GRMZM2G178192, AC205012.3_FG002, GRMZM2G142834, GRMZM2G397788, GRMZM5G856002, GRMZM2G031591, GRMZM2G410710, GRMZM2G066406, GRMZM2G043605, GRMZM2G060185, GRMZM2G072417, GRMZM2G033288, GRMZM2G029223, GRMZM2G155974, GRMZM2G094039, GRMZM2G078541, GRMZM2G083285,
GRMZM2G116675, GRMZM2G110295, GRMZM2G173658, GRMZM2G008060, GRMZM2G036991, GRMZM2G053898, GRMZM2G164868, GRMZM5G859337, GRMZM2G111511, GRMZM5G871345, GRMZM2G052036, GRMZM5G839244, GRMZM2G113260, GRMZM5G854710, GRMZM2G511318, GRMZM2G081363, GRMZM2G165839, GRMZM2G042516, GRMZM2G015542, GRMZM2G110421, GRMZM2G473258, GRMZM2G087312, GRMZM2G000608, GRMZM5G891056, GRMZM2G140559,
GRMZM2G147172, GRMZM2G159082, GRMZM2G166481, GRMZM2G039532, GRMZM2G005815, GRMZM2G124353, AC209647.2_FG001, GRMZM2G084914, GRMZM2G106881, GRMZM2G016106, GRMZM2G125482, GRMZM2G405307, GRMZM2G064168, GRMZM2G420684, GRMZM2G004955, GRMZM2G472654, GRMZM2G089010, GRMZM2G051172, GRMZM2G154048, GRMZM2G022283, GRMZM2G019901, GRMZM2G334857, GRMZM2G019689, GRMZM5G843484, GRMZM5G891276,
AC190990.2_FG005, GRMZM2G142777, GRMZM2G008273, GRMZM2G161643, GRMZM2G045921, GRMZM2G458266, GRMZM2G052076, GRMZM2G055621, GRMZM2G008862, GRMZM2G702057, GRMZM2G486618, GRMZM2G008166, GRMZM2G336865, GRMZM2G704190, GRMZM5G877794, GRMZM2G570968, GRMZM2G015642, GRMZM2G169451, GRMZM5G820735, GRMZM2G338454, GRMZM2G116133, GRMZM2G323830, GRMZM2G027856, GRMZM5G896252, GRMZM2G075782,
GRMZM2G431703, GRMZM2G025536, GRMZM2G071987, GRMZM2G053196, GRMZM5G867888, GRMZM2G159752, GRMZM2G110369, GRMZM2G035042, AC208327.4_FG006, GRMZM2G319955, GRMZM2G073584, GRMZM2G703158, GRMZM2G159237, GRMZM2G142924, GRMZM2G175574, GRMZM2G169263, GRMZM2G328171, GRMZM2G070475, GRMZM2G434792, GRMZM2G000292, GRMZM2G142700, GRMZM2G353822, GRMZM2G068328, GRMZM2G163888, GRMZM2G360857,
GRMZM2G114380, GRMZM2G169642, GRMZM2G701557, GRMZM2G106424, GRMZM2G328197, GRMZM2G058595, GRMZM2G049432, AC200881.4_FG007, GRMZM2G418160, GRMZM2G479746, GRMZM2G002830, GRMZM2G433791, GRMZM2G025882, GRMZM2G150731, GRMZM2G351330, GRMZM2G156599, GRMZM2G052442, GRMZM2G149969, GRMZM2G154893, GRMZM2G119359, z1C1_19, GRMZM2G459363, GRMZM5G860715, GRMZM2G509386, GRMZM2G048450,
GRMZM2G044997, GRMZM2G049378, AC234524.1_FG005, GRMZM2G076657, GRMZM2G355389, GRMZM2G701297, GRMZM2G055905, GRMZM2G145930, GRMZM2G009443, GRMZM2G057841, GRMZM2G001812, GRMZM2G128057, GRMZM2G470302, GRMZM2G309356, GRMZM2G022014, GRMZM2G164665, GRMZM2G175513, GRMZM5G817551, GRMZM2G017031, GRMZM2G115481, GRMZM2G400173, GRMZM2G702733, GRMZM2G181242, GRMZM2G359217, GRMZM2G550622,
GRMZM2G069772, GRMZM5G805526, GRMZM2G448913, GRMZM2G151689, GRMZM2G014580, GRMZM2G057051, GRMZM2G099615, GRMZM2G061833, GRMZM2G169645, GRMZM2G125441, GRMZM2G180330, GRMZM5G848747, GRMZM2G321153, GRMZM6G037702, GRMZM2G363310, GRMZM2G161169, GRMZM2G328908, GRMZM2G123896, GRMZM2G048762, AC208217.3_FG001, GRMZM2G440537, GRMZM2G428905, GRMZM2G472100, GRMZM5G822284, GRMZM2G145045,
GRMZM2G385605, GRMZM2G045781, GRMZM2G013761, GRMZM2G120047, GRMZM2G104024, GRMZM2G040706, GRMZM2G129428, GRMZM2G094592, GRMZM2G125494, GRMZM2G063464, GRMZM2G131957, GRMZM5G853479, GRMZM2G463705, GRMZM2G094928, GRMZM2G042208, GRMZM5G872997, GRMZM2G139211, GRMZM2G091595, GRMZM2G071405, GRMZM5G845175, GRMZM5G816228, GRMZM2G115841, GRMZM2G078368, GRMZM2G415538, GRMZM2G394945,
GRMZM2G128934, GRMZM2G088396, GRMZM5G874903, GRMZM2G028353, GRMZM2G107540, GRMZM2G048403, GRMZM2G359064, GRMZM2G119127, GRMZM2G123969, GRMZM2G154276, GRMZM2G086308, GRMZM2G038674, GRMZM2G460012, GRMZM2G030144, GRMZM2G138248, GRMZM2G453565, AC233939.1_FG003, GRMZM2G091916, GRMZM2G100286, GRMZM2G475437, GRMZM2G018947, GRMZM2G089282, GRMZM2G044557, GRMZM2G062657, GRMZM2G356103,
GRMZM2G015067, GRMZM2G369792, GRMZM5G885706, GRMZM5G835677, GRMZM2G579588, GRMZM2G151407, GRMZM2G704451, GRMZM2G030252, GRMZM2G135808, GRMZM2G083418, GRMZM2G411084, GRMZM2G175031, GRMZM2G111123, GRMZM2G102494, GRMZM2G110279, GRMZM2G017334, GRMZM2G080603, GRMZM2G173668, GRMZM2G142898, GRMZM5G817255, GRMZM2G102322, GRMZM2G132857, GRMZM2G319402, GRMZM2G125648, GRMZM2G126106,
GRMZM2G338884, GRMZM2G063824, GRMZM2G054658, GRMZM2G341269, GRMZM2G374817, GRMZM5G861093, GRMZM2G109561, GRMZM2G402672, GRMZM2G549396, GRMZM2G037839, lox12, GRMZM2G138494, GRMZM5G866420, GRMZM2G564571, AC214531.3_FG004, GRMZM2G051466, GRMZM5G825192, GRMZM2G159049, GRMZM5G865405, GRMZM2G083738, GRMZM2G111679, GRMZM2G121753, AC210422.3_FG009, GRMZM2G062031, GRMZM2G045699,
GRMZM2G040182, GRMZM2G030122, GRMZM2G165506, GRMZM2G386564, GRMZM2G500141, GRMZM2G010452, GRMZM2G072350, GRMZM2G108477, GRMZM2G096100, AKHSDH1, GRMZM2G047813, GRMZM2G073492, GRMZM2G157317, GRMZM2G072582, GRMZM2G055754, GRMZM2G118014, AC203841.3_FG009, GRMZM5G833991, GRMZM2G017852, GRMZM2G066500, GRMZM2G033126, GRMZM5G826892, GRMZM6G513881, GRMZM2G000245, GRMZM2G702476,
GRMZM2G702966, GRMZM2G067303, GRMZM2G142366, GRMZM2G384339, AC185276.2_FG006, GRMZM5G846916, GRMZM2G151440, GRMZM2G039942, GRMZM2G053722, GRMZM2G059207, GRMZM5G850027, GRMZM2G056661, GRMZM2G024615, GRMZM2G100090, GRMZM2G111782, GRMZM2G082079, GRMZM2G326114, KSL4, GRMZM5G828614, GRMZM2G063756, GRMZM2G132000, GRMZM2G019260, GRMZM2G150024, GRMZM2G474555, GRMZM2G390432,
GRMZM2G115398, GRMZM2G062585, GRMZM2G067908, GRMZM2G003496, GRMZM2G053600, GRMZM2G090837, GRMZM2G147629, GRMZM2G046353, GRMZM2G700954, GRMZM5G882351, GRMZM5G828783, AC218973.3_FG003, GRMZM2G087172, GRMZM2G428410, GRMZM2G032766, GRMZM5G804328, GRMZM2G095094, GRMZM5G869762, GRMZM2G072415, GRMZM2G058522, GRMZM2G133718, GRMZM2G114459, GRMZM2G434541, GRMZM2G141510, GRMZM2G111593,
GRMZM2G136025, GRMZM2G026143, GRMZM2G065258, GRMZM2G376432, GRMZM2G100568, GRMZM5G873249, GRMZM2G161175, GRMZM2G021319, GRMZM2G096717, GRMZM5G856306, AC226227.2_FG003, GRMZM2G030426, GRMZM5G821006, GRMZM2G088140, GRMZM2G080110, GRMZM2G128301, GRMZM2G039154, GRMZM2G120621, GRMZM2G044773, GRMZM2G064163, GRMZM2G072115, GRMZM2G096783, GRMZM2G703214, GRMZM2G056216, GRMZM2G386440,
GRMZM2G060481, GRMZM2G148751, GRMZM2G407044, GRMZM2G327680, GRMZM2G472096, GRMZM2G355021, GRMZM2G068984, GRMZM2G011518, GRMZM2G139157, GRMZM2G103702, GRMZM2G082174, GRMZM2G401521, GRMZM2G140885, GRMZM2G378442, GRMZM2G093755, GRMZM2G064695, GRMZM2G082448, AC205026.3_FG003, GRMZM2G026568, GRMZM2G445905, GRMZM2G175288, GRMZM2G053958, GRMZM2G068071, GRMZM2G152516, GRMZM5G882980,
GRMZM2G109126, GRMZM2G324467, AC149828.2_FG004, GRMZM2G162295, GRMZM2G700021, GRMZM2G115564, GRMZM2G034225, GRMZM2G174140, GRMZM2G136069, GRMZM2G152141, GRMZM2G042181, GRMZM2G404530, GRMZM2G068489, GRMZM2G003417, GRMZM2G044100, GRMZM2G386582, GRMZM2G156376, GRMZM2G168261, GRMZM2G105579, GRMZM2G150448, GRMZM2G063025, GRMZM2G010925, GRMZM2G144346, GRMZM2G102458, GRMZM5G804515,
GRMZM2G069092, GRMZM2G319435, GRMZM2G161418, GRMZM2G065655, GRMZM2G003852, AC208201.3_FG002, GRMZM2G118269, GRMZM2G108057, GRMZM2G033236, GRMZM2G031721, GRMZM2G047590, GRMZM2G343024, GRMZM2G015314, GRMZM2G045748, GRMZM2G084779, GRMZM2G160032, GRMZM2G099850, GRMZM2G704277, GRMZM2G042981, GRMZM2G004880, GRMZM2G153803, GRMZM2G148106, GRMZM5G821866, GRMZM2G000281, GRMZM2G081953,
GRMZM2G013724, AC204359.3_FG004, GRMZM2G147560, GRMZM2G464709, GRMZM2G106241, GRMZM2G097502, GRMZM2G136765, GRMZM2G004298, GRMZM2G060116, GRMZM2G158153, GRMZM2G091448, GRMZM2G086946, GRMZM2G073510, GRMZM2G041223, RAB2B, GRMZM5G865212, GRMZM2G073175, GRMZM2G700118, GRMZM2G165320, GRMZM2G171328, GRMZM2G111455, GRMZM2G080891, GRMZM2G130079, GRMZM2G124815, GRMZM2G702554,
GRMZM5G823318, GRMZM2G395850, GRMZM2G031352, GRMZM2G095025, GRMZM2G031222, GRMZM2G585674, GRMZM2G172442, GRMZM2G562970, GRMZM2G076104, AC209177.3_FG001, GRMZM2G343854, GRMZM2G081188, GRMZM2G470673, GRMZM2G150893, GRMZM5G862602, GRMZM2G431344, GRMZM2G159246, GRMZM2G129907, GRMZM2G114484, GRMZM2G020657, GRMZM2G041368, GRMZM2G006277, GRMZM2G062455, GRMZM5G837325, GRMZM2G702749,
GRMZM2G030542, GRMZM2G100650, GRMZM2G179633, AC194970.5_FG001, GRMZM2G018403, GRMZM2G164761, GRMZM2G404043, GRMZM2G123503, AC197143.3_FG010, AC194863.3_FG007, GRMZM2G417963, AC193754.3_FG008, GRMZM2G108259, GRMZM2G448001, GRMZM2G144813, GRMZM2G028570, GRMZM2G002147, AC198725.4_FG007, GRMZM2G139369, GRMZM2G091724, GRMZM2G147724, GRMZM2G093096, GRMZM2G702968, GRMZM2G302891, GRMZM2G044354,
GRMZM2G017759, GRMZM5G893693, GRMZM5G854511, GRMZM5G891343, GRMZM2G566307, GRMZM2G042598, GRMZM2G142757, GRMZM2G163224, GRMZM2G172575, GRMZM2G067242, GRMZM2G047781, pco103560(319), GRMZM2G179121, GRMZM5G858730, GRMZM2G090245, GRMZM2G409514, GRMZM2G135359, GRMZM2G087817, GRMZM2G052619, GRMZM2G157334, GRMZM2G002859, GRMZM2G021219, GRMZM2G363169, GRMZM2G335657, GRMZM2G704392,
GRMZM2G074107, GRMZM2G095698, GRMZM2G044677, EF517601.1_FG025, GRMZM5G885287, GRMZM2G017349, AC194428.3_FG007, GRMZM2G079034, GRMZM2G458659, GRMZM2G399541, GRMZM2G072133, GRMZM2G337616, GRMZM2G330035, AC203257.2_FG003, GRMZM2G442057, GRMZM2G012030, GRMZM2G143703, GRMZM2G098520, GRMZM5G833660, GRMZM2G177792, GRMZM2G138255, GRMZM2G113883, GRMZM2G044788, GRMZM2G048047, GRMZM2G103748,
GRMZM2G014836, GRMZM2G035996, GRMZM2G164277, GRMZM2G092284, GRMZM2G111912, GRMZM2G124577, GRMZM2G136344, GRMZM2G104511, GRMZM2G145752, GRMZM2G090435, GRMZM2G011862, GRMZM2G151639, GRMZM2G011055, GRMZM2G176465, GRMZM2G059285, GRMZM2G065284, GRMZM2G009348, GRMZM2G544469, GRMZM2G462613, GRMZM2G112229, GRMZM2G388148, GRMZM2G077632, GRMZM2G070465, GRMZM2G421463, GRMZM5G816356,
GRMZM2G429035, GRMZM2G429274, GRMZM2G700218, GRMZM2G043056, GRMZM5G819919, AC202040.4_FG002, GRMZM2G137215, GRMZM2G060167, GRMZM2G169990, GRMZM5G830545, GRMZM2G414007, GRMZM2G176707, GRMZM2G174574, GRMZM2G332483, GRMZM2G056424, GRMZM5G869840, GRMZM2G016738, GRMZM2G093076, GRMZM2G125893, GRMZM2G442551, GRMZM2G134402, GRMZM2G151200, GRMZM2G132653, GRMZM2G039711, GRMZM2G015418,
AC210158.3_FG004, GRMZM2G066426, GRMZM2G018760, AC184172.3_FG001, GRMZM2G429442, GRMZM6G285883, GRMZM2G458122, GRMZM2G031628, GRMZM5G894619, GRMZM5G881824, GRMZM2G700200, GRMZM2G082830, GRMZM5G815171, GRMZM2G332225, GRMZM2G156648, GRMZM2G700539, GRMZM2G060513, GRMZM5G817759, GRMZM2G087416, GRMZM2G109805, GRMZM2G417485, GRMZM2G124744, GRMZM2G061910, AC206969.3_FG001, GRMZM2G152591,
GRMZM2G416684, GRMZM2G360021, GRMZM2G061591, GRMZM2G058128, GRMZM2G541448, GRMZM2G176443, AC210204.3_FG002, GRMZM2G081192, GRMZM2G000127, GRMZM5G877649, AC212754.3_FG004, AC212576.4_FG001, GRMZM6G733144, GRMZM2G095657, GRMZM2G104258, GRMZM2G023798, GRMZM2G487322, GRMZM2G172098, GRMZM2G027272, GRMZM2G169321, GRMZM2G053914, GRMZM2G004947, GRMZM2G354560, GRMZM2G164175, GRMZM2G017460,
GRMZM2G122337, GRMZM2G156857, GRMZM2G101584, GRMZM2G435001, GRMZM5G857998, GRMZM2G054610, GRMZM2G111906, GRMZM2G421604, GRMZM2G018798, GRMZM2G098496, GRMZM2G153863, GRMZM5G865367, GRMZM2G071362, GRMZM2G174570, GRMZM2G099502, GRMZM2G006144, AC212323.4_FG005, GRMZM2G038973, GRMZM2G148144, GRMZM2G552160, GRMZM2G052581, GRMZM2G133057, GRMZM2G138523, GRMZM2G513287, GRMZM2G084242,
GRMZM2G095931, GRMZM2G051192, GRMZM2G408822, GRMZM2G176995, GRMZM2G470438, GRMZM2G046061, GRMZM2G012601, AC194163.3_FG002, GRMZM2G087655, GRMZM2G143780, GRMZM2G115124, GRMZM2G005482, GRMZM2G117458, GRMZM2G416535, GRMZM2G038542, GRMZM2G070890, GRMZM2G122780, GRMZM2G444715, GRMZM2G002121, GRMZM2G158679, GRMZM2G381376, GRMZM2G178681, GRMZM2G009359, GRMZM2G095404, GRMZM2G066932,
GRMZM2G095807, AC216705.3_FG002, GRMZM2G131012, GRMZM2G066107, GRMZM2G700279, GRMZM2G573867, GRMZM2G142735, GRMZM2G128577, GRMZM2G123838, GRMZM2G072492, AC210616.4_FG003, GRMZM2G436707, GRMZM2G030297, GRMZM2G120575, GRMZM2G362778, GRMZM2G033985, GRMZM2G028676, GRMZM2G017804, GRMZM2G472231, GRMZM2G100747, GRMZM2G134862, AC187843.3_FG001, GRMZM2G086371, GRMZM2G001139, GRMZM2G012276,
GRMZM2G180836, GRMZM2G121074, GRMZM2G369834, GRMZM2G123776, GRMZM2G007188, GRMZM2G092008, GRMZM2G453581, GRMZM2G106308, GRMZM2G441670, GRMZM2G029385, GRMZM2G472146, GRMZM2G323418, GRMZM2G024775, GRMZM2G108016, GRMZM2G351232, GRMZM2G389233, AC220927.3_FG008, GRMZM2G355940, GRMZM2G163709, AC201969.4_FG005, GRMZM2G162246, GRMZM5G890599, GRMZM2G171170, GRMZM2G066735, GRMZM5G856012,
GRMZM2G022921, GRMZM2G107557, GRMZM5G847979, GRMZM2G702078, GRMZM2G069325, AC195260.2_FG007, GRMZM2G702743, GRMZM5G814904, GRMZM2G108040, GRMZM5G866310, GRMZM2G460864, GRMZM2G416875, GRMZM2G132667, GRMZM2G137574, GRMZM2G044498, GRMZM2G042356, GRMZM2G127104, GRMZM2G132007, GRMZM2G124151, GRMZM2G446625, AC208346.3_FG004, AC207728.2_FG003, GRMZM2G333095, GRMZM2G090374, GRMZM2G162441,
GRMZM2G553675, GRMZM5G827611, GRMZM2G014905, GRMZM2G101553, AC195342.3_FG002, GRMZM2G088166, GRMZM2G014571, GRMZM5G808756, GRMZM5G859330, GRMZM2G165987, GRMZM2G429727, GRMZM2G029531, GRMZM2G064870, AC212898.2_FG006, GRMZM2G112374, GRMZM2G320259, GRMZM2G121200, GRMZM2G126975, GRMZM2G541230, GRMZM5G861451, GRMZM2G092910, GRMZM2G337894, GRMZM2G007063, GRMZM5G825515, GRMZM2G133836,
GRMZM2G502467, GRMZM2G142922, GRMZM2G537407, GRMZM2G008406, GRMZM5G817283, GRMZM2G046431, GRMZM5G824336, GRMZM2G518756, GRMZM2G340756, GRMZM2G054632, GRMZM2G106338, GRMZM2G062638, GRMZM2G028862, GRMZM2G172152, GRMZM5G879280, GRMZM2G041806, GRMZM2G122734, GRMZM2G051458, GRMZM2G028369, GRMZM2G004087, GRMZM2G140590, GRMZM2G099238, AC207206.3_FG003, GRMZM2G389937, GRMZM5G894313,
GRMZM2G090241, GRMZM2G021480, GRMZM2G092379, GRMZM2G064954, GRMZM2G483975, GRMZM2G070931, GRMZM5G865196, GRMZM2G166208, GRMZM2G096759, GRMZM2G084767, GRMZM2G149273, GRMZM2G438301, GRMZM2G059845, GRMZM2G168378, GRMZM5G826984, GRMZM2G042811, GRMZM2G372077, GRMZM2G085361, GRMZM2G003638, GRMZM2G433795, GRMZM2G702747, GRMZM5G867996, GRMZM2G395679, GRMZM2G466394, GRMZM2G504595,
GRMZM2G452526, GRMZM2G048458, GRMZM2G047299, GRMZM2G401139, GRMZM2G117439, GRMZM2G042479, GRMZM2G398240, dhar4, GRMZM2G159161, GRMZM2G148130, GRMZM2G127421, GRMZM2G069827, GRMZM2G320703, GRMZM2G125832, GRMZM2G156372, GRMZM2G057329, GRMZM2G319397, GRMZM2G300801, GRMZM2G128935, GRMZM2G145305, GRMZM2G031169, GRMZM2G343437, GRMZM2G070264, GRMZM2G481231, GRMZM2G401700,
GRMZM2G099729, GRMZM2G124797, GRMZM2G566400, GRMZM5G853950, GRMZM2G424873, GRMZM2G152901, GRMZM2G341959, GRMZM2G139329, GRMZM2G085035, GRMZM2G009065, GRMZM5G838938, GRMZM2G428765, GRMZM5G800112, GRMZM5G885710, GRMZM2G143788, GRMZM2G167957, GRMZM2G111022, GRMZM2G159470, GRMZM5G814159, GRMZM2G074443, GRMZM2G042683, GRMZM2G096705, GRMZM5G847451, GRMZM2G383303, GRMZM2G701657,
GRMZM2G069335, GRMZM2G448957, GRMZM2G056934, GRMZM2G134073, GRMZM2G410990, GRMZM2G353652, GRMZM2G119657, GRMZM2G028060, GRMZM2G121066, GRMZM2G057495, GRMZM2G089296, GRMZM2G360352, GRMZM2G162884, GRMZM2G179797, GRMZM2G078088, GRMZM2G371933, GRMZM2G449763, GRMZM2G477681, GRMZM2G096422, GRMZM2G064584, GRMZM2G028134, GRMZM2G430371, GRMZM2G334040, GRMZM2G181158, GRMZM2G444546,
GRMZM2G125812, GRMZM2G060507, GRMZM2G092723, AC195174.2_FG007, GRMZM2G458423, GRMZM2G568427
